A KEGG organism pathway
Organism: Aureimonas sp. SA4125 (Prokaryotes > Bacteria > Alphaproteobacteria > Aureimonas)
The steps and any description are KEGG's general ones. This genome's genes are matched to them by orthology.

[Reaction sequence 1 (genes listed for only part of it)]
(1) UDP-N-acetyl-alpha-D-glucosamine => UDP-3-O-(3-hydroxytetradecanoyl)-N-acetylglucosamine. (3R)-3-Hydroxytetradecanoyl-[acyl-carrier protein] + UDP-N-acetyl-alpha-D-glucosamine <=> Acyl-carrier protein + UDP-3-O-(3-hydroxytetradecanoyl)-N-acetylglucosamine (R04567, EC 2.3.1.129). Catalysed by UDP-N-acetylglucosamine acyltransferase: lpxA (Sa4125_22460).
(2) UDP-3-O-(3-hydroxytetradecanoyl)-N-acetylglucosamine => UDP-3-O-(3-hydroxytetradecanoyl)-D-glucosamine. UDP-3-O-(3-hydroxytetradecanoyl)-N-acetylglucosamine + H2O <=> UDP-3-O-(3-hydroxytetradecanoyl)-D-glucosamine + Acetate (R04587, EC 3.5.1.108). Catalysed by UDP-3-O-[3-hydroxymyristoyl] N-acetylglucosamine deacetylase: lpxC (Sa4125_31210).
(3) UDP-3-O-(3-hydroxytetradecanoyl)-D-glucosamine => UDP-2,3-bis(3-hydroxytetradecanoyl)glucosamine. UDP-3-O-(3-hydroxytetradecanoyl)-D-glucosamine + (3R)-3-Hydroxytetradecanoyl-[acyl-carrier protein] <=> UDP-2,3-bis(3-hydroxytetradecanoyl)glucosamine + Acyl-carrier protein (R04550, EC 2.3.1.191). Catalysed by UDP-3-O-[3-hydroxymyristoyl] glucosamine N-acyltransferase: lpxD (Sa4125_22480).
(4) UDP-2,3-bis(3-hydroxytetradecanoyl)glucosamine => Lipid X. UDP-2,3-bis(3-hydroxytetradecanoyl)glucosamine + H2O <=> UMP + Lipid X (R04549, EC 3.6.1.54). Catalysed by UDP-2,3-diacylglucosamine hydrolase: Sa4125_22450.
(5) UDP-2,3-bis(3-hydroxytetradecanoyl)glucosamine + Lipid X => Lipid A disaccharide. UDP-2,3-bis(3-hydroxytetradecanoyl)glucosamine + Lipid X <=> UDP + Lipid A disaccharide (R04606, EC 2.4.1.182). Catalysed by lipid-A-disaccharide synthase: lpxB (Sa4125_22440).
(6) Lipid A disaccharide => 2,3,2'3'-Tetrakis(3-hydroxytetradecanoyl)-D-glucosaminyl-1,6-beta-D-glucosamine 1,4'-bisphosphate. ATP + Lipid A disaccharide <=> ADP + 2,3,2'3'-Tetrakis(3-hydroxytetradecanoyl)-D-glucosaminyl-1,6-beta-D-glucosamine 1,4'-bisphosphate (R04657, EC 2.7.1.130). Catalysed by tetraacyldisaccharide 4'-kinase: lpxK (Sa4125_03720).
(7) 2,3,2'3'-Tetrakis(3-hydroxytetradecanoyl)-D-glucosaminyl-1,6-beta-D-glucosamine 1,4'-bisphosphate => 3-Deoxy-D-manno-octulosonyl-lipid IV(A). 2,3,2'3'-Tetrakis(3-hydroxytetradecanoyl)-D-glucosaminyl-1,6-beta-D-glucosamine 1,4'-bisphosphate + CMP-3-deoxy-D-manno-octulosonate <=> 3-Deoxy-D-manno-octulosonyl-lipid IV(A) + CMP (R04658, EC 2.4.99.12). Catalysed by 3-deoxy-D-manno-octulosonic-acid transferase: Sa4125_03710.
(8) 3-Deoxy-D-manno-octulosonyl-lipid IV(A) => KDO2-lipid IVA. 3-Deoxy-D-manno-octulosonyl-lipid IV(A) + CMP-3-deoxy-D-manno-octulosonate <=> KDO2-lipid IVA + CMP (R05074, EC 2.4.99.13). Catalysed by 3-deoxy-D-manno-octulosonic-acid transferase: Sa4125_03710.
(9) KDO2-lipid IVA => Lauroyl-KDO2-lipid IV(A). Dodecanoyl-[acyl-carrier protein] + KDO2-lipid IVA <=> Lauroyl-KDO2-lipid IV(A) + Acyl-carrier protein (R05146, EC 2.3.1.241). Catalysed by Kdo2-lipid IVA lauroyltransferase/acyltransferase: Sa4125_28680.
(10) Lauroyl-KDO2-lipid IV(A) => KDO2-lipid A. Reaction R05075. No gene is listed for this step.

[Further reactions]
Octadecanoyl-[acyl-carrier protein] + H. pylori KDO2-lipid IVA <=> Stearoyl-KDO2-lipid IVA + Acyl-carrier protein (R12193, EC 2.3.1.-). Catalysed by Kdo2-lipid IVA lauroyltransferase/acyltransferase: Sa4125_28680.
3-Deoxy-D-manno-octulosonyl-lipid IV(A) + CMP-3-deoxy-D-manno-octulosonate <=> Di[3-deoxy-D-manno-octulosonyl]-lipid IV(A) + CMP (R06285, EC 2.4.99.13). Catalysed by 3-deoxy-D-manno-octulosonic-acid transferase: Sa4125_03710.

The pathway described above: Lipopolysaccharide biosynthesis - Aureimonas sp. SA4125
KEGG pathway auz00540
Class: Metabolism > Glycan biosynthesis and metabolism
